Organism: Methylobacterium variabile. Proteins placed by automatic annotation (unreviewed entries).

Sub-pathway: 5-oxo-4,5-dihydro-2-furylacetate from catechol
Step 1 of 3: catechol 1,2-dioxygenase (EC 1.13.11.1). Genes: VQ02_13025 (A0A0J6VEY1)
  catechol + O2 = cis,cis-muconate + 2 H(+) [RHEA:23852]
Step 3 of 3: muconolactone Delta-isomerase (EC 5.3.3.4). Genes: VQ02_13015 (A0A0J6SV57)
  (S)-muconolactone = (4,5-dihydro-5-oxofuran-2-yl)-acetate [RHEA:12348]

Pathway: beta-ketoadipate pathway (aromatic compound metabolism) in Methylobacterium variabile.
